Sec pathway in Dolosigranulum pigrum KPL3911

Genome GCF_017655965.1 (Bacilli); 7 of 9 orthologous groups present.

- SecA, Preprotein translocase subunit SecA (COG0653): FE337_RS07985 (WP_111973900.1, 822 aa)
- SecE, Preprotein translocase subunit SecE (COG0690): FE337_RS08595 (WP_004635517.1, 57 aa)
- SecG, Protein translocase subunit SecG (COG1314): FE337_RS03000 (WP_004636629.1, 76 aa)
- SecY, Preprotein translocase subunit SecY (COG0201): FE337_RS01075 (WP_040376880.1, 436 aa)
- Srp, Signal recognition particle GTPase Srp/Ffh (COG0541): FE337_RS04245 (WP_111950582.1, 512 aa)
- FtsY, Signal recognition particle GTPase FtsY (COG0552): FE337_RS04235 (WP_208966746.1, 429 aa)
- YidC, Membrane protein insertase Oxa1/YidC/SpoIIIJ (COG0706): FE337_RS04475 (WP_111950472.1, 320 aa), FE337_RS09000 (WP_077863022.1, 291 aa)
Not found in this genome: SecB (COG1952), Oxa1 (COG1422)
